A KEGG organism pathway
Organism: Streptomyces griseoviridis (Prokaryotes > Bacteria > Actinomycetota > Streptomyces)
The steps and any description are KEGG's general ones. This genome's genes are matched to them by orthology.

Genes
* ELQ87_03915: CoA transferase [K01796; EC 5.1.99.4]
* ELQ87_05475: CoA transferase [K01796; EC 5.1.99.4]
* ELQ87_08135: CoA transferase [K01796; EC 5.1.99.4]
* ELQ87_00565: acyl-CoA oxidase [K00232; EC 1.3.3.6]
* ELQ87_06430: long-chain fatty acid--CoA ligase [K01897; EC 6.2.1.3]
* ELQ87_07725: aldehyde dehydrogenase family protein [K01897; EC 6.2.1.3]
* ELQ87_16705: long-chain fatty acid--CoA ligase [K01897; EC 6.2.1.3]
* ELQ87_17585: long-chain fatty acid--CoA ligase [K01897; EC 6.2.1.3]
* ELQ87_25060: long-chain fatty acid--CoA ligase [K01897; EC 6.2.1.3]
* ELQ87_26540: long-chain fatty acid--CoA ligase [K01897; EC 6.2.1.3]
* ELQ87_28660: long-chain fatty acid--CoA ligase [K01897; EC 6.2.1.3]
* ELQ87_31180: long-chain fatty acid--CoA ligase [K01897; EC 6.2.1.3]
* ELQ87_36495: acyl-CoA synthetase [K01897; EC 6.2.1.3]
* ELQ87_37125: long-chain fatty acid--CoA ligase [K01897; EC 6.2.1.3]
* ELQ87_38420: long-chain fatty acid--CoA ligase [K01897; EC 6.2.1.3]
* ELQ87_13485: NAD(+) diphosphatase [K03426; EC 3.6.1.22]
* ELQ87_02170: FAD-binding oxidoreductase [K00803; EC 2.5.1.26]
* ELQ87_05435: FAD-binding oxidoreductase [K00273; EC 1.4.3.3]
* ELQ87_04510: NADP-dependent isocitrate dehydrogenase [K00031; EC 1.1.1.42]
* ELQ87_24690: hydroxymethylglutaryl-CoA lyase [K01640; EC 4.1.3.4]
* ELQ87_14130: catalase [K03781; EC 1.11.1.6]
* ELQ87_27520: superoxide dismutase family protein [K04565; EC 1.15.1.1]
* ELQ87_26180: superoxide dismutase [K04564; EC 1.15.1.1]

The pathway described above: Peroxisome - Streptomyces griseoviridis
KEGG pathway sgd04146
Class: Cellular Processes > Transport and catabolism

Peroxisomes are essential organelles that play a key role in redox signalling and lipid homeostasis. They contribute to many crucial metabolic processes such as fatty acid oxidation, biosynthesis of ether lipids and free radical detoxification. The biogenesis of peroxisomes starts with the early peroxins PEX3, PEX16 and PEX19 and proceeds via several steps. The import of membrane proteins into peroxisomes needs PEX19 for recognition, targeting and insertion via docking at PEX3. Matrix proteins in the cytosol are recognized by peroxisomal targeting signals (PTS) and transported to the docking complex at the peroxisomal membrane. Peroxisomes' deficiencies lead to severe and often fatal inherited peroxisomal disorders (PD). PDs are usually classified in two groups. The first group is disorders of peroxisome biogenesis which include Zellweger syndrome, and the second group is single peroxisomal enzyme deficiencies.
